16S rRNA modification in Echinicola vietnamensis DSM 17526

Genome GCF_000325705.1 (Bacteroidota); 9 of 16 orthologous groups present.

- RsmA, 16S rRNA A1518 and A1519 N6-dimethyltransferase RsmA/KsgA/DIM1 (COG0030; EC 2.1.1.182): ECHVI_RS00900 (WP_015264048.1, 260 aa)
  adenosine(1518)/adenosine(1519) in 16S rRNA + 4 S-adenosyl-L-methionine = N(6)-dimethyladenosine(1518)/N(6)-dimethyladenosine(1519) in 16S rRNA + 4 S-adenosyl-L-homocysteine + 4 H(+)
- RsmB, 16S rRNA C967 or C1407 C5-methylase, RsmB/RsmF family (COG0144; EC 2.1.1.176): ECHVI_RS05620 (WP_015264988.1, 465 aa), ECHVI_RS05655 (WP_041739499.1, 395 aa)
  cytidine(967) in 16S rRNA + S-adenosyl-L-methionine = 5-methylcytidine(967) in 16S rRNA + S-adenosyl-L-homocysteine + H(+)
- RsmE, 16S rRNA U1498 N3-methylase RsmE (COG1385; EC 2.1.1.193): ECHVI_RS14910 (WP_015266845.1, 235 aa)
  uridine(1498) in 16S rRNA + S-adenosyl-L-methionine = N(3)-methyluridine(1498) in 16S rRNA + S-adenosyl-L-homocysteine + H(+)
- RsmG, 16S rRNA G527 N7-methylase RsmG (COG0357; EC 2.1.1.170): ECHVI_RS10005 (WP_015265858.1, 214 aa)
  guanosine(527) in 16S rRNA + S-adenosyl-L-methionine = N(7)-methylguanosine(527) in 16S rRNA + S-adenosyl-L-homocysteine
- RmsH, 16S rRNA C1402 N4-methylase RsmH (COG0275; EC 2.1.1.199): ECHVI_RS01550 (WP_015264175.1, 302 aa)
  cytidine(1402) in 16S rRNA + S-adenosyl-L-methionine = N(4)-methylcytidine(1402) in 16S rRNA + S-adenosyl-L-homocysteine + H(+)
- RsmI, 16S rRNA C1402 (ribose-2'-O) methylase RsmI (COG0313; EC 2.1.1.198): ECHVI_RS03220 (WP_015264507.1, 237 aa), ECHVI_RS04105 (WP_015264687.1, 228 aa)
  cytidine(1402) in 16S rRNA + S-adenosyl-L-methionine = 2'-O-methylcytidine(1402) in 16S rRNA + S-adenosyl-L-homocysteine + H(+)
- RimM, 16S rRNA maturation factor RimM (COG0806): ECHVI_RS06535 (WP_015265174.1, 176 aa)
- RsuA, 16S rRNA U516 or 23S rRNA U2605 pseudouridylate synthase RsuA (COG1187; EC 5.4.99.19): ECHVI_RS03485 (WP_015264562.1, 381 aa), ECHVI_RS04895 (WP_015264845.1, 243 aa), ECHVI_RS07640 (WP_015265384.1, 220 aa)
  uridine(516) in 16S rRNA = pseudouridine(516) in 16S rRNA
- YbeY, 16S rRNA maturation RNase YbeY (COG0319): ECHVI_RS05125 (WP_015264893.1, 143 aa)
Not found in this genome: RsmC (COG2813), RsmD (COG0742), IMP4 (COG2136), Nop10 (COG2260), Tsr3 (COG2042), GAR1 (COG3277), RlmE (COG0293)
